Gut microbiome atlas model msp_0188: Propanoate metabolism
Organism: Erysipelatoclostridium sp1 (metagenomic species pangenome msp_0188)
7 reactions.
The model file names no subsystems; reactions are grouped by the subsystem or pathway that their identifiers have in BiGG, VMH, KEGG or MetaCyc, so a group may be only a fragment of its pathway.

- NADH + H+ + L-Lactaldehyde -> NAD + 1,2-Propanediol in the cytosol. Propane-1,2-diol:NAD+ oxidoreductase (EC 1.1.1.77), no gene assigned.
- NADH + H+ + Propanal -> NAD + Optal in the cytosol. Propane-1,3-diol:NAD+ 1-oxidoreductase (EC 1.1.1.202), no gene assigned.
- CoA + 2-Oxobutyrate -> Formate + Propionyl-CoA in the cytosol. Acetyl-CoA:formate C-acetyltransferase (EC 2.3.1.54), no gene assigned.
- Phosphate + H+ + Propionyl-CoA <-> CoA + Propionyl phosphate in the cytosol. acetyl-CoA:phosphate acetyltransferase (EC 2.3.1.8), no gene assigned.
- ADP + Propionyl phosphate -> ATP + H+ + Propionate in the cytosol. ATP:acetate phosphotransferase (EC 2.7.2.1, 2.7.2.15), no gene assigned.
- Propionate + Lactoyl-CoA <-> Propionyl-CoA + L-Lactate in the cytosol. Acetyl-CoA:propanoate CoA-transferase (EC 2.8.3.1), no gene assigned.
- Propionyl-CoA + Electron-transferring flavoprotein <-> Acrylyl-CoA + Reduced electron-transferring flavoprotein in the cytosol. Propanoyl-CoA:(acceptor) 2,3-oxidoreductase (EC 1.3.99.3), no gene assigned.